DNA replication - Euzebya pacifica
KEGG pathway euz03030
Organism: Euzebya pacifica (Prokaryotes > Bacteria > Actinomycetota > Euzebya)
The steps and any description are KEGG's general ones. This genome's genes are matched to them by orthology.
Class: Genetic Information Processing > Replication and repair

Genes
  DVS28_a3662: DNA ligase [K01972; EC 6.5.1.2]
  DVS28_b0379: DNA ligase [K01972; EC 6.5.1.2]
  DVS28_a4929: Replicative DNA helicase [K02314; EC 5.6.2.3]
  DVS28_b0600: Replicative DNA helicase [K02314; EC 5.6.2.3]
  DVS28_a3077: DNA primase [K02316; EC 2.7.7.101]
  DVS28_b0318: DNA primase [K02316; EC 2.7.7.101]
  DVS28_a2373: DNA polymerase I [K02335; EC 2.7.7.7]
  DVS28_a2880: DNA polymerase III alpha subunit [K02337; EC 2.7.7.7]
  DVS28_b0218: DNA polymerase III alpha subunit [K02337; EC 2.7.7.7]
  DVS28_a0002: DNA polymerase III beta subunit [K02338; EC 2.7.7.7]
  DVS28_b0078: DNA polymerase III beta subunit [K02338; EC 2.7.7.7]
  DVS28_a1609: DNA polymerase III delta subunit [K02340; EC 2.7.7.7]
  DVS28_a4360: DNA polymerase III subunits gamma and tau [K02341; EC 2.7.7.7]
  DVS28_a2299: DNA polymerase III epsilon subunit [K02342; EC 2.7.7.7]
  DVS28_b0527: DNA polymerase III, epsilon subunit [K02342; EC 2.7.7.7]
  DVS28_a0610: DNA polymerase III subunits gamma and tau [K02343; EC 2.7.7.7]
  DVS28_a2609: Ribonuclease HI [K03469; EC 3.1.26.4]
  DVS28_b0015: Ribonuclease HI [K03469; EC 3.1.26.4]
  DVS28_a1276: Ribonuclease HII [K03470; EC 3.1.26.4]
